L-cysteine biosynthesis in Actinophytocola xanthii

Class: Amino-acid biosynthesis. Proteins placed by automatic annotation (unreviewed entries).

Sub-pathway: L-cysteine from L-homocysteine and L-serine
Step 1 of 2: cystathionine beta-synthase (EC 4.2.1.22). Genes: BU204_33620 (A0A1Q8C3P9)
  L-homocysteine + L-serine = L,L-cystathionine + H2O [RHEA:10112]
